Organism: Flexistipes sinusarabici DSM 4947. Proteins placed by automatic annotation (unreviewed entries).

Member: fructose-bisphosphatase (EC 3.1.3.11). Genes: fbp (Flexsi_1487, F8E8E0)
  beta-D-fructose 1,6-bisphosphate + H2O = beta-D-fructose 6-phosphate + phosphate [RHEA:11064]
Member: glucose-6-phosphate isomerase (EC 5.3.1.9). Genes: pgi (Flexsi_0966, F8E5C9)
  alpha-D-glucose 6-phosphate = beta-D-fructose 6-phosphate [RHEA:11816]
Member: triose-phosphate isomerase (EC 5.3.1.1). Genes: tpiA (Flexsi_1771, F8EA00)
  D-glyceraldehyde 3-phosphate = dihydroxyacetone phosphate [RHEA:18585]
Member: phosphoenolpyruvate carboxykinase (ATP) (EC 4.1.1.49). Genes: pckA (Flexsi_1552, F8E8S9)
  oxaloacetate + ATP = phosphoenolpyruvate + ADP + CO2 [RHEA:18617]

Pathway: gluconeogenesis (carbohydrate biosynthesis) in Flexistipes sinusarabici DSM 4947.
